Pathway: Base excision repair - Candidatus Borrelia mahuryensis
KEGG pathway borr03410
Organism: Candidatus Borrelia mahuryensis (Prokaryotes > Bacteria > Spirochaetota > Borrelia)
Projected from a reference pathway through KEGG orthologs, so not all of it need apply to this organism.
Only part of this genome's gene assignments is listed here.
Class: Genetic Information Processing > Replication and repair

[Genes]
  xth (F0310_02615): exodeoxyribonuclease III [K01142; EC 3.1.11.2]
  ligA (F0310_02725): DNA ligase (NAD+) [K01972; EC 6.5.1.2]
  polA (F0310_02705): DNA polymerase I [K02335; EC 2.7.7.7]
  recJ (F0310_01245): single-stranded-DNA-specific exonuclease [K07462; EC 3.1.-.-]
